A KEGG organism pathway
Organism: Mycoplasma nasistruthionis (Prokaryotes > Bacteria > Mycoplasmatota > Mycoplasma)
Projected from a reference pathway through KEGG orthologs, so not all of it need apply to this organism.

## Reactions
D-Glucose 6-phosphate <=> D-Fructose 6-phosphate (R00771, EC 5.3.1.9). Catalysed by glucose-6-phosphate isomerase: FG904_00980, FG904_01310.
alpha,alpha-Trehalose => alpha,alpha'-Trehalose 6-phosphate. alpha,alpha-Trehalose + Protein N(pi)-phospho-L-histidine <=> alpha,alpha'-Trehalose 6-phosphate + Protein histidine (R02780, EC 2.7.1.201). Catalysed by sugar PTS system EIIA component: FG904_00765.
Maltose => Maltose 6'-phosphate. Protein N(pi)-phospho-L-histidine + Maltose <=> Protein histidine + Maltose 6'-phosphate (R04111, EC 2.7.1.208). Catalysed by sugar PTS system EIIA component: FG904_00765.

The pathway described above: Starch and sucrose metabolism - Mycoplasma nasistruthionis
KEGG pathway mnh00500
Class: Metabolism > Carbohydrate metabolism
